Molybdopterin biosynthesis in Nesterenkonia sphaerica

Class: Cofactor biosynthesis. Proteins placed by automatic annotation (unreviewed entries).

Member: molybdopterin molybdotransferase (EC 2.10.1.1). Genes: FEF27_03250 (A0A5R9AL74), FEF27_01375 (A0A5R9AML2)
  adenylyl-molybdopterin + molybdate = Mo-molybdopterin + AMP + H(+) [RHEA:35047]
Member: GTP 3',8-cyclase (EC 4.1.99.22). Genes: moaA (FEF27_03255, A0A5R9ALI6)
  GTP + AH2 + S-adenosyl-L-methionine = (8S)-3',8-cyclo-7,8-dihydroguanosine 5'-triphosphate + 5'-deoxyadenosine + L-methionine + A + H(+) [RHEA:49576]
Member: cyclic pyranopterin monophosphate synthase (EC 4.6.1.17). Genes: moaC (FEF27_03245, A0A5R9AK00)
  (8S)-3',8-cyclo-7,8-dihydroguanosine 5'-triphosphate = cyclic pyranopterin phosphate + diphosphate [RHEA:49580]
